A KEGG organism pathway
Organism: Erwinia amylovora ATCC 49946 (Prokaryotes > Bacteria > Enterobacteria > Erwinia)
Genes are placed on KEGG's reference pathway by orthology. The organism may not use every step.

## Reactions
- 5-Carboxy-2-pentenoyl-CoA => (3S)-3-Hydroxyadipyl-CoA. 5-Carboxy-2-pentenoyl-CoA + H2O <=> (3S)-3-Hydroxyadipyl-CoA (R06942, EC 4.2.1.17). Catalysed by 3-hydroxyacyl-CoA dehydrogenase / enoyl-CoA hydratase / 3-hydroxybutyryl-CoA epimerase: fadJ (EAM_2346); 3-hydroxyacyl-CoA dehydrogenase / enoyl-CoA hydratase / 3-hydroxybutyryl-CoA epimerase / enoyl-CoA isomerase: fadB (EAM_0213).
- (3S)-3-Hydroxyadipyl-CoA => 3-Oxoadipyl-CoA. (3S)-3-Hydroxyadipyl-CoA + NAD+ <=> 3-Oxoadipyl-CoA + NADH + H+ (R06941, EC 1.1.1.35). Catalysed by 3-hydroxyacyl-CoA dehydrogenase / enoyl-CoA hydratase / 3-hydroxybutyryl-CoA epimerase: fadJ; 3-hydroxyacyl-CoA dehydrogenase / enoyl-CoA hydratase / 3-hydroxybutyryl-CoA epimerase / enoyl-CoA isomerase: fadB.

## Compounds on the reference map, across all species
Cyclohexanone; Cyclohexylamine; Cyclohexanol; 2-Hydroxycyclohexan-1-one; N-(6-Aminohexanoyl)-6-aminohexanoate; epsilon-Caprolactone; 3-Oxoadipyl-CoA; 6-Aminohexanoate; Cyclohexylsulfamate; 6-Hydroxyhexan-6-olide; trans-1,2-Cyclohexanediol; 1,8-Diazacyclotetradecane-2,9-dione; Adipate semialdehyde; 6-Hydroxyhexanoic acid; Adipate; Cyclohexane-1,2-dione; epsilon-Caprolactam; Cyclohexane; N-Cyclohexylformamide; Cyclohexyl isocyanide; cis-1,2-Cyclohexanediol; Adipyl-CoA; 5-Carboxy-2-pentenoyl-CoA; (3S)-3-Hydroxyadipyl-CoA; [N-(6-Aminohexanoyl)]n; 6-Aminohexanoate cyclic oligomer

The pathway described above: Caprolactam degradation - Erwinia amylovora ATCC 49946
KEGG pathway eay00930
Class: Metabolism > Xenobiotics biodegradation and metabolism

## Related pathways
- Benzoate degradation
